Menaquinone biosynthesis in Rhodoplanes Z2-YC6860

Genome GCF_001579845.1 (Alphaproteobacteria); 3 of 12 orthologous groups present.

- MenH, 2-succinyl-6-hydroxy-2,4-cyclohexadiene-1-carboxylate synthase (COG0596; EC 4.2.99.20): RHPLAN_RS00350 (WP_068012888.1, 287 aa), RHPLAN_RS01665 (WP_068013283.1, 264 aa), RHPLAN_RS04275 (WP_068014135.1, 271 aa), RHPLAN_RS04420 (WP_068030596.1, 266 aa), RHPLAN_RS04875 (WP_068014330.1, 350 aa), RHPLAN_RS08035 (WP_068015750.1, 266 aa), RHPLAN_RS08175 (WP_068015825.1, 300 aa), RHPLAN_RS09550 (WP_198164795.1, 359 aa), RHPLAN_RS10405 (WP_084246502.1, 270 aa), RHPLAN_RS10455 (WP_068016963.1, 233 aa), RHPLAN_RS11225 (WP_157100219.1, 314 aa), RHPLAN_RS11735 (WP_198164862.1, 282 aa), RHPLAN_RS11820 (WP_068017726.1, 261 aa), RHPLAN_RS13705 (WP_068018672.1, 332 aa), RHPLAN_RS13985 (WP_084244866.1, 318 aa), RHPLAN_RS14415 (WP_068019053.1, 279 aa), RHPLAN_RS16965 (WP_068020117.1, 271 aa), RHPLAN_RS17140 (WP_068020168.1, 291 aa), RHPLAN_RS17145 (WP_068020169.1, 256 aa), RHPLAN_RS17485 (WP_084245084.1, 260 aa), RHPLAN_RS19005 (WP_068020834.1, 255 aa), RHPLAN_RS19755 (WP_068021099.1, 282 aa), RHPLAN_RS19870 (WP_237179865.1, 313 aa), RHPLAN_RS22835 (WP_084245369.1, 263 aa), RHPLAN_RS23305 (WP_068022631.1, 297 aa), RHPLAN_RS23310 (WP_068022634.1, 250 aa), RHPLAN_RS23455 (WP_068022749.1, 283 aa), RHPLAN_RS23460 (WP_068022751.1, 230 aa), RHPLAN_RS23825 (WP_068022909.1, 274 aa), RHPLAN_RS24000 (WP_068023009.1, 259 aa), RHPLAN_RS24840 (WP_068023503.1, 259 aa), RHPLAN_RS24930 (WP_068023548.1, 238 aa), RHPLAN_RS25575 (WP_068023901.1, 305 aa), RHPLAN_RS25635 (WP_068023930.1, 290 aa), RHPLAN_RS27870 (WP_068025134.1, 270 aa), RHPLAN_RS29365 (WP_068025858.1, 269 aa), RHPLAN_RS29975 (WP_068026162.1, 286 aa), RHPLAN_RS30070 (WP_068026203.1, 292 aa), RHPLAN_RS32715 (WP_068027565.1, 273 aa), RHPLAN_RS33060 (WP_068027736.1, 283 aa), RHPLAN_RS33170 (WP_068027779.1, 262 aa), RHPLAN_RS33475 (WP_068027944.1, 255 aa), RHPLAN_RS33500 (WP_084246093.1, 273 aa), RHPLAN_RS33655 (WP_084246707.1, 306 aa), RHPLAN_RS33720 (WP_068028086.1, 273 aa), RHPLAN_RS33760 (WP_068028100.1, 352 aa), RHPLAN_RS33795 (WP_237179968.1, 288 aa), RHPLAN_RS33965 (WP_084246130.1, 290 aa), RHPLAN_RS34810 (WP_068028597.1, 294 aa), RHPLAN_RS35220 (WP_068028818.1, 267 aa), RHPLAN_RS35720 (WP_198164634.1, 271 aa), RHPLAN_RS36085 (WP_068029249.1, 260 aa), RHPLAN_RS37940 (WP_068030206.1, 266 aa), RHPLAN_RS40080 (WP_068014127.1, 303 aa)
- MenE/FadK, O-succinylbenzoic acid-CoA ligase (COG0318; EC 6.2.1.26): RHPLAN_RS00605 (WP_068012968.1, 1137 aa), RHPLAN_RS03540 (WP_068013892.1, 2152 aa), RHPLAN_RS04180 (WP_068014114.1, 523 aa), RHPLAN_RS09760 (WP_068016595.1, 550 aa), RHPLAN_RS11995 (WP_068017828.1, 505 aa), RHPLAN_RS13995 (WP_068018824.1, 543 aa), RHPLAN_RS14685 (WP_068019197.1, 554 aa), RHPLAN_RS15050 (WP_068019394.1, 513 aa), RHPLAN_RS15105 (WP_198164932.1, 540 aa), RHPLAN_RS16475 (WP_257730496.1, 514 aa), RHPLAN_RS19290 (WP_068020931.1, 514 aa), RHPLAN_RS20410 (WP_157100384.1, 519 aa), RHPLAN_RS25055 (WP_068023615.1, 516 aa), RHPLAN_RS25750 (WP_068023992.1, 1025 aa), RHPLAN_RS27670 (WP_068025025.1, 507 aa), RHPLAN_RS27735 (WP_068025066.1, 521 aa), RHPLAN_RS30280 (WP_068026305.1, 517 aa), RHPLAN_RS32910 (WP_068027665.1, 598 aa), RHPLAN_RS34025 (WP_068028217.1, 506 aa), RHPLAN_RS34870 (WP_068028631.1, 558 aa), RHPLAN_RS37470 (WP_237180006.1, 626 aa)
- FadM, 1,4-dihydroxy-2-naphthoyl-CoA hydrolase (COG0824; EC 3.1.2.28): RHPLAN_RS10110 (WP_068016782.1, 154 aa), RHPLAN_RS31070 (WP_068032117.1, 172 aa), RHPLAN_RS37480 (WP_068029969.1, 140 aa), RHPLAN_RS40250 (WP_068024530.1, 151 aa)
Not found in this genome: MenF (COG1169), MenD (COG1165), MenC (COG1441), MenB (COG0447), MenA (COG1575), MqnA (COG1427), Add (COG1816), MtnN (COG0775), MqnD (COG2107)
